A KEGG organism pathway
Organism: Caldicellulosiruptor hydrothermalis (Prokaryotes > Bacteria > other Bacillota > Caldicellulosiruptor)
Derived from the reference map by orthology, which does not show that the pathway is active here.

Reactions
di-trans,poly-cis-Undecaprenyl diphosphate => di-trans,poly-cis-Undecaprenyl phosphate. di-trans,poly-cis-Undecaprenyl diphosphate + H2O <=> di-trans,poly-cis-Undecaprenyl phosphate + Orthophosphate (R05627, EC 3.6.1.27). Catalysed by undecaprenyl-diphosphatase: Calhy_0913.
UDP-D-glucose + 1,2-Diacyl-sn-glycerol => beta-Glc-DAG. UDP-D-glucose + 1,2-Diacyl-sn-glycerol <=> UDP + beta-Glc-DAG (R12898, EC 2.4.1.315). Catalysed by processive 1,2-diacylglycerol beta-glucosyltransferase: Calhy_0952.
UDP-D-glucose + beta-Glc-DAG => Glc2-DAG. UDP-D-glucose + beta-Glc-DAG <=> UDP + Glc2-DAG (R12899, EC 2.4.1.315). Catalysed by processive 1,2-diacylglycerol beta-glucosyltransferase: Calhy_0952.

Other genes on the map
Calhy_1473: cell envelope-related transcriptional attenuator [K01005; EC 2.7.8.-]
Calhy_1481: cell envelope-related transcriptional attenuator [K01005; EC 2.7.8.-]

This pathway is Teichoic acid biosynthesis - Caldicellulosiruptor hydrothermalis.
KEGG pathway chd00552
Class: Metabolism > Glycan biosynthesis and metabolism
